A KEGG organism pathway
Organism: Shewanella dokdonensis (Prokaryotes > Bacteria > other Gammaproteobacteria > Shewanella)
Projected from a reference pathway through KEGG orthologs, so not all of it need apply to this organism.

## Reactions
* L-Tyrosine <=> 3-(4-Hydroxyphenyl)pyruvate. L-Tyrosine + 2-Oxoglutarate <=> 3-(4-Hydroxyphenyl)pyruvate + L-Glutamate (R00734, EC 2.6.1.1, 2.6.1.9). Catalysed by aspartate aminotransferase: KHX94_18225; histidinol-phosphate aminotransferase: KHX94_14515, KHX94_17505.
* Prephenate => 3-(4-Hydroxyphenyl)pyruvate. Prephenate + NAD+ <=> 3-(4-Hydroxyphenyl)pyruvate + CO2 + NADH + H+ (R01728, EC 1.3.1.12). Catalysed by chorismate mutase / prephenate dehydrogenase: tyrA (KHX94_15220).

Name of this pathway: Novobiocin biosynthesis - Shewanella dokdonensis
KEGG pathway sdk00401
Class: Metabolism > Biosynthesis of other secondary metabolites
